Chloroalkane and chloroalkene degradation in Catonella massiliensis
Subsystem of 2799636.3 (emmamglass/ProbioticsAndWomensHealth), a genome-scale metabolic model of Catonella massiliensis. It holds 4 reactions and 7 genes.
The model file names no subsystems; reactions are grouped by the subsystem or pathway that their identifiers have in BiGG, VMH, KEGG or MetaCyc, so a group may be only a fragment of its pathway.
The model names genes by KEGG entries, such as lls:lilo_1471. These are probably homologs, not this organism's own genes.

- cis-3-Chloro-2-propene-1-ol + NAD <-> cis-3-Chloroallyl aldehyde + NADH + H+ in the cytosol. cis-3-Chloro-2-propene-1-ol:NAD+ oxidoreductase (EC 1.1.1.1), encoded by lls:lilo_1471 or cth:Cthe_0423 or gao:A2G06_10135.
- H2O + cis-3-Chloroallyl aldehyde -> cis-3-Chloroacrylic acid + 3 H+ in the cytosol. rxn06890 (EC 1.2.1.3), encoded by aarg:Aargi30884_10040 or cbla:CBLAS_0428.
- 2-Chloroethanal + H2O + NAD <-> Chloroacetic acid + NADH + 2 H+ in the cytosol. Chloroacetaldehyde:NAD+ oxidoreductase (EC 1.2.1.-, 1.2.1.3), encoded by aarg:Aargi30884_10040 or cbla:CBLAS_0428.
- Ethyne + H2O + ATP + H+ + Reducedferredoxin <-> Ethylene + ADP + Phosphate + Oxidizedferredoxin in the cytosol. Reduced Ferredoxin:Acetylene Oxidoreductase (Atp-Hydrolysing) (EC 1.18.6.1), encoded by gsn:YC6258_01910 or fhw:RN87_10125.

Genes: lls:lilo_1471, cth:Cthe_0423, gao:A2G06_10135, aarg:Aargi30884_10040, cbla:CBLAS_0428, gsn:YC6258_01910, fhw:RN87_10125